AMP biosynthesis via de novo pathway in Volucribacter psittacicida

Class: Purine metabolism. Proteins placed by automatic annotation (unreviewed entries).

Sub-pathway: AMP from IMP
Step 1 of 2: adenylosuccinate synthase (EC 6.3.4.4). Genes: purA (EV694_1571, A0A4R1FT00)
  IMP + L-aspartate + GTP = N(6)-(1,2-dicarboxyethyl)-AMP + GDP + phosphate + 2 H(+) [RHEA:15753]
Step 2 of 2: adenylosuccinate lyase (EC 4.3.2.2). Genes: EV694_1432 (A0A4R1FSN6)
  (2S)-2-[5-amino-1-(5-phospho-beta-D-ribosyl)imidazole-4-carboxamido]succinate = 5-amino-1-(5-phospho-beta-D-ribosyl)imidazole-4-carboxamide + fumarate [RHEA:23920]
  N(6)-(1,2-dicarboxyethyl)-AMP = fumarate + AMP [RHEA:16853]
